A KEGG organism pathway
Organism: Deinococcus psychrotolerans (Prokaryotes > Bacteria > Deinococcota > Deinococcus)
The steps and any description are KEGG's general ones. This genome's genes are matched to them by orthology.

## Reactions
  5-Oxoproline => L-Glutamate. ATP + 5-Oxoproline + 2 H2O <=> ADP + Orthophosphate + L-Glutamate (R00251, EC 3.5.2.9). Catalysed by 5-oxoprolinase (ATP-hydrolysing) subunit A: EHF33_17730.
  Glutathione => Cys-Gly + L-Glutamate. Glutathione + H2O <=> Cys-Gly + L-Glutamate (R00494, EC 3.4.19.13). Catalysed by gamma-glutamyltranspeptidase / glutathione hydrolase: EHF33_03850.
  Cys-Gly => Glycine + L-Cysteine. Cys-Gly + H2O <=> L-Cysteine + Glycine (R00899, EC 3.4.11.1). Catalysed by leucyl aminopeptidase: EHF33_19720.
  Glutathione + L-Amino acid => (5-L-Glutamyl)-L-amino acid + Cys-Gly. Glutathione + L-Amino acid <=> Cys-Gly + (5-L-Glutamyl)-L-amino acid (R01262, EC 2.3.2.2). Catalysed by gamma-glutamyltranspeptidase / glutathione hydrolase: EHF33_03850.
  R-S-Glutathione => R-S-Cysteinylglycine + L-Glutamate. R-S-Glutathione + H2O <=> R-S-Cysteinylglycine + L-Glutamate (R03916, EC 2.3.2.2). Catalysed by gamma-glutamyltranspeptidase / glutathione hydrolase: EHF33_03850.
  R-S-Cysteinylglycine => S-Substituted L-cysteine + Glycine. R-S-Cysteinylglycine + H2O <=> S-Substituted L-cysteine + Glycine (R04951, EC 3.4.11.1). Catalysed by leucyl aminopeptidase: EHF33_19720.
  NADP+ => NADPH. Isocitrate + NADP+ <=> 2-Oxoglutarate + CO2 + NADPH + H+ (R00267, EC 1.1.1.42). Catalysed by isocitrate dehydrogenase: EHF33_00275, EHF33_16620.
  NADP+ => NADPH. 6-Phospho-D-gluconate + NADP+ <=> D-Ribulose 5-phosphate + CO2 + NADPH + H+ (R01528, EC 1.1.1.44). Catalysed by 6-phosphogluconate dehydrogenase: gnd (EHF33_06320), gnd (EHF33_13500).
  NADP+ => NADPH. beta-D-Glucose 6-phosphate + NADP+ <=> D-Glucono-1,5-lactone 6-phosphate + NADPH + H+ (R02736, EC 1.1.1.363, 1.1.1.49). Catalysed by glucose-6-phosphate 1-dehydrogenase: EHF33_06315.

This pathway is Glutathione metabolism - Deinococcus psychrotolerans.
KEGG pathway dph00480
Class: Metabolism > Metabolism of other amino acids
